Organism: Campylobacter hyointestinalis subsp. hyointestinalis LMG 9260
Category: Metabolite Pathway / Metabolic
Propagated by homology from SMP0001911

Summary:
Menaquinol biosynthesis starts with chorismate being metabolized into isochorismate through a isochorismate synthase. Isochorismate then interacts with 2-oxoglutare and a hydrogen ion through a 2-succinyl-5-enolpyruvyl-6-hydroxy-3-cyclohexene-1-carboxylate synthase resulting in the release of a carbon dioxide and a 2-succinyl-5-enolpyruvyl-6-hydroxy-3-cyclohexene-1-carboxylate. The latter compound then interacts with (1R,6R)-2-succinyl-6-hydroxy-2,4-cyclohexadiene-1-carboxylate synthase resulting in the release of a pyruvate and a (1R,6R)-6-hydroxy-2-succinylcyclohexa-2,4-diene-1-carboxylate. This compound is the dehydrated through a o-succinylbenzoate synthase resulting in the release of a water molecule and a 2-succinylbenzoate. This compound then interacts with a coenzyme A and an ATP through a o-succinylbenzoate CoA ligase resulting in the release of a diphosphate, a AMP and a succinylbenzoyl-CoA. The latter compound interacts with a hydrogen ion through a 1,4-dihydroxy-2-naphthoyl-CoA synthase resulting in the release of a water molecule or a 1,4-dihydroxy-2-naphthoyl-CoA. This compound then interacts with water through a 1,4-dihydroxy-2-naphthoyl-CoA thioesterase resulting in the release of a coenzyme A, a hydrogen ion and a 1,4-dihydroxy-2-naphthoate. The 1,4-dihydroxy-2-naphthoate can interact with either farnesylfarnesylgeranyl-PP or octaprenyl diphosphate and a hydrogen ion through a 1,4-dihydroxy-2-naphthoate octaprenyltransferase resulting in a release of a carbon dioxide, a pyrophosphate and a demethylmenaquinol-8. This compound then interacts with SAM through a bifunctional 2-octaprenyl-6-methoxy-1,4-benzoquinone methylase and S-adenosylmethionine:2-DMK methyltransferase resulting in a hydrogen ion, a s-adenosyl-L-homocysteine and a menaquinol.

Proteins:
ATP synthase subunit alpha

Genes in the diagram:
atpA

Compounds and other labels in the diagram:
(1R,6R)-6-hydroxy-2-succinylcyclohexa-2,4-diene-1-carboxylate; 1,4-dihydroxy-2-naphthoate; 1,4-dihydroxy-2-naphthoyl-CoA; 2-Demethylmenaquinol 8; 2-Demethylmenaquinone 8; 2-succinyl-5-enolpyruvyl-6-hydroxy-3-cyclohexene-1-carboxylate; 2-succinylbenzoate; 2-Succinylbenzoyl-CoA; Adenosine monophosphate; Adenosine triphosphate; Carbon dioxide; Chorismate; Coenzyme A; Farnesylfarnesylgeranyl-PP; Hydrogen; Hydrogen Ion; isochorismate; Menaquinol 8; Octaprenyl diphosphate; Oxoglutaric acid; Pyrophosphate; Pyruvic acid; S-Adenosylhomocysteine; S-Adenosylmethionine; Water

Pathway: Menaquinol Biosythesis (SMP0465535)